Organism: Rattus norvegicus (translated from human by orthology)
Evidence: text mining, prediction, high-throughput screens or automatic expansion of pathway diagrams; not curated as such by hand

Text-mined or predicted regulation:
Sp1 (Transcription factor Sp1) induces transcription of [this gene product] [ExTRI; PMID 11168597]
Transcription factors without a cited paper, each regulates transcription of [this gene product]: A0A8I5ZMQ8, A6IHU9, Foxa1, Foxp1, Hnf4a [PAZAR, DoRothEA confidence D]; A6HJD2, A6J8V5, Bcl11a, Bclaf1, Ep300, Ets1, Gtf2b, Mef2a, Taf7, Tbp [ENCODE-proximal]; A6JMJ5 [ENCODE-proximal, ReMap, DoRothEA confidence D]; E2f4 [ARACNe-GTEx, PAZAR, DoRothEA confidence D]; Snapc4 [ReMap, DoRothEA confidence D]

Target: Poldip3
Identifier: A0A0G2JXM5